Gut microbiome atlas model msp_0829: Sphingolipid metabolism
Organism: Lachnoclostridium sp. UBA2905 (metagenomic species pangenome msp_0829)
4 reactions.
The model file names no subsystems; reactions are grouped by the subsystem or pathway that their identifiers have in BiGG, VMH, KEGG or MetaCyc, so a group may be only a fragment of its pathway.

1. beta-D-Galactosyl-1,4-beta-D-glucosylceramide galactohydrolase, EC 3.2.1.23
   H2O + LacCer => beta D-Galactose + Glucocerebroside  (cytosol)

2. D-Glucosyl-N-acylsphingosine glucohydrolase, EC 3.2.1.45
   H2O + Glucocerebroside => D-Glucose + Ceramide  (cytosol)

3. beta-D-Galactosyl-1,4-beta-D-glucosylceramide galactohydrolase, EC 3.2.1.23
   H2O + LacCer => Galactose + Glucocerebroside  (cytosol)

4. Digalactosylceramide galactohydrolase, EC 3.2.1.22
   H2O + Digalactosylceramide => Galactose + Cerebroside  (cytosol)